# Pyrimidine metabolism - Jatrophihabitans cynanchi
KEGG pathway jcy00240
Organism: Jatrophihabitans cynanchi (Prokaryotes > Bacteria > Actinomycetota > Jatrophihabitans)
Derived from the reference map by orthology, which does not show that the pathway is active here.
Only part of this genome's gene assignments is listed here.
Class: Metabolism > Nucleotide metabolism

[Pyrimidine deoxyribonucleotide biosynthesis, UDP => dTTP (module M00938, complete in this genome)]
1. UDP => dUDP. dUDP + Thioredoxin disulfide + H2O <=> Thioredoxin + UDP (R02018, EC 1.17.4.1). Catalysed by ribonucleoside-diphosphate reductase alpha chain: M6B22_01350, M6B22_15500; ribonucleoside-diphosphate reductase beta chain: M6B22_15505.
2. dUDP <=> dUTP. ATP + dUDP <=> ADP + dUTP (R02331, EC 2.7.4.6). Catalysed by nucleoside-diphosphate kinase: ndk (M6B22_04870).
3. dUTP => dUMP. dUTP + H2O <=> dUMP + Diphosphate (R02100, EC 3.6.1.23). Catalysed by dUTP diphosphatase: dut (M6B22_01070).
4. dUMP => dTMP. dUMP + 5,10-Methylenetetrahydrofolate <=> Dihydrofolate + dTMP (R02101, EC 2.1.1.45). Catalysed by thymidylate synthase: M6B22_07285. Alternatively: 5,10-Methylenetetrahydrofolate + dUMP + NADPH + H+ <=> Tetrahydrofolate + dTMP + NADP+ (R06613, EC 2.1.1.148). Catalysed by thymidylate synthase (FAD): thyX (M6B22_01600).
5. dTMP => dTDP. ATP + dTMP <=> ADP + dTDP (R02094, EC 2.7.4.9). Catalysed by dTMP kinase: tmk (M6B22_10350).
6. dTDP <=> dTTP. ATP + dTDP <=> ADP + dTTP (R02093, EC 2.7.4.6). Catalysed by nucleoside-diphosphate kinase: ndk.

[Pyrimidine ribonucleotide biosynthesis, UMP => UDP/UTP,CDP/CTP (module M00052, complete in this genome)]
1. UMP <=> UDP. ATP + UMP <=> ADP + UDP (R00158, EC 2.7.4.22). Catalysed by uridylate kinase: pyrH (M6B22_02090).
2. UDP <=> UTP. ATP + UDP <=> ADP + UTP (R00156, EC 2.7.4.6). Catalysed by nucleoside-diphosphate kinase: ndk.
3. UTP => CTP. ATP + UTP + Ammonia <=> ADP + Orthophosphate + CTP (R00571, EC 6.3.4.2). Catalysed by CTP synthase: M6B22_21075. Alternatively: ATP + UTP + L-Glutamine + H2O <=> ADP + Orthophosphate + CTP + L-Glutamate (R00573, EC 6.3.4.2). Catalysed by CTP synthase: M6B22_21075.
4. CTP <=> CDP. ATP + CDP <=> ADP + CTP (R00570, EC 2.7.4.6). Catalysed by nucleoside-diphosphate kinase: ndk.

[Deoxyribonucleotide biosynthesis, ADP/GDP/CDP/UDP => dATP/dGTP/dCTP/dUTP (module M00053, complete in this genome)]
1. ADP => dADP. dADP + Thioredoxin disulfide + H2O <=> Thioredoxin + ADP (R02017, EC 1.17.4.1). Catalysed by ribonucleoside-diphosphate reductase alpha chain: M6B22_01350, M6B22_15500; ribonucleoside-diphosphate reductase beta chain: M6B22_15505.
2. dADP => dATP. ATP + dADP <=> ADP + dATP (R01137, EC 2.7.4.6). Catalysed by nucleoside-diphosphate kinase: ndk.
3. New starting compound: GDP => dGDP. dGDP + Thioredoxin disulfide + H2O <=> GDP + Thioredoxin (R02019, EC 1.17.4.1). Catalysed by ribonucleoside-diphosphate reductase alpha chain: M6B22_01350, M6B22_15500; ribonucleoside-diphosphate reductase beta chain: M6B22_15505.
4. dGDP => dGTP. ATP + dGDP <=> ADP + dGTP (R01857, EC 2.7.4.6). Catalysed by nucleoside-diphosphate kinase: ndk.
5. New starting compound: CDP => dCDP. dCDP + Thioredoxin disulfide + H2O <=> Thioredoxin + CDP (R02024, EC 1.17.4.1). Catalysed by ribonucleoside-diphosphate reductase alpha chain: M6B22_01350, M6B22_15500; ribonucleoside-diphosphate reductase beta chain: M6B22_15505.
6. dCDP <=> dCTP. ATP + dCDP <=> ADP + dCTP (R02326, EC 2.7.4.6). Catalysed by nucleoside-diphosphate kinase: ndk.
7. New starting compound: UDP => dUDP. Reaction R02018 (M6B22_01350, M6B22_15500, M6B22_15505), as in step 1 of module M00938.
8. dUDP <=> dUTP. Reaction R02331 (ndk), as in step 2 of module M00938.

[De novo pyrimidine biosynthesis, glutamine (+ PRPP) => UMP (module M00051, partly present)]
1. L-Glutamine => Carbamoyl phosphate. 2 ATP + L-Glutamine + HCO3- + H2O <=> 2 ADP + Orthophosphate + L-Glutamate + Carbamoyl phosphate (R00575, EC 6.3.5.5). Catalysed by carbamoyl-phosphate synthase large subunit: carB (M6B22_20690); carbamoyl-phosphate synthase small subunit: carA (M6B22_20685).
2. Carbamoyl phosphate => N-Carbamoyl-L-aspartate. Carbamoyl phosphate + L-Aspartate <=> Orthophosphate + N-Carbamoyl-L-aspartate (R01397, EC 2.1.3.2). Catalysed by aspartate carbamoyltransferase catalytic subunit: M6B22_20670.
3. N-Carbamoyl-L-aspartate <=> (S)-Dihydroorotate. (S)-Dihydroorotate + H2O <=> N-Carbamoyl-L-aspartate (R01993, EC 3.5.2.3). Catalysed by dihydroorotase: M6B22_10090, M6B22_20675.
4. (S)-Dihydroorotate <=> Orotate. (S)-Dihydroorotate + NAD+ <=> Orotate + H+ + NADH (R01869, EC 1.3.1.14). Catalysed by dihydroorotate dehydrogenase (NAD+) catalytic subunit: M6B22_20700.
5. Orotate + 5-Phospho-alpha-D-ribose 1-diphosphate <=> Orotidine 5'-phosphate. Orotidine 5'-phosphate + Diphosphate <=> Orotate + 5-Phospho-alpha-D-ribose 1-diphosphate (R01870, EC 2.4.2.10). Catalysed by orotate phosphoribosyltransferase: pyrE (M6B22_12745).
6. Orotidine 5'-phosphate => UMP. Orotidine 5'-phosphate <=> UMP + CO2 (R00965, EC 4.1.1.23). Catalysed by orotidine-5'-phosphate decarboxylase: pyrF (M6B22_20705).

[Further reactions]
- 3-Ureidopropionate => beta-Alanine. 3-Ureidopropionate + H2O <=> beta-Alanine + CO2 + Ammonia (R00905, EC 3.5.1.6). Catalysed by beta-ureidopropionase / N-carbamoyl-L-amino-acid hydrolase: M6B22_05170.
- (R)-3-Ureidoisobutyrate => (R)-3-Amino-2-methylpropanoate. (R)-3-Ureidoisobutyrate + H2O <=> (R)-3-Amino-2-methylpropanoate + CO2 + Ammonia (R04666, EC 3.5.1.6). Catalysed by beta-ureidopropionase / N-carbamoyl-L-amino-acid hydrolase: M6B22_05170.
- Uracil => UMP. UMP + Diphosphate <=> Uracil + 5-Phospho-alpha-D-ribose 1-diphosphate (R00966, EC 2.4.2.9). Catalysed by uracil phosphoribosyltransferase: upp (M6B22_08115); pyrimidine operon attenuation protein / uracil phosphoribosyltransferase: pyrR (M6B22_20665).
- UMP => Uridine. UMP + H2O <=> Uridine + Orthophosphate (R00963, EC 3.1.3.5). Catalysed by 5'-nucleotidase: M6B22_21625.
- Barbiturate <=> 3-Oxo-3-ureidopropanoate. Barbiturate + H2O <=> 3-Oxo-3-ureidopropanoate (R02139, EC 3.5.2.1). Catalysed by barbiturase: M6B22_00595.
- Uracil <=> Pseudouridine 5'-phosphate. Uracil + D-Ribose 5-phosphate <=> Pseudouridine 5'-phosphate + H2O (R01055, EC 4.2.1.70). Catalysed by pseudouridylate synthase: M6B22_00530.
- 5-Methylbarbiturate <=> 3-Oxo-3-ureidoisobutyrate. 5-Methylbarbiturate + H2O <=> 3-Oxo-3-ureidoisobutyrate (R10777, EC 3.5.2.1). Catalysed by barbiturase: M6B22_00595.
- dUMP => dUDP. ATP + dUMP <=> ADP + dUDP (R02098, EC 2.7.4.9). Catalysed by dTMP kinase: tmk.
- dUMP => Deoxyuridine. dUMP + H2O <=> Deoxyuridine + Orthophosphate (R02102, EC 3.1.3.5). Catalysed by 5'-nucleotidase: M6B22_21625.
- Deoxyuridine => dUMP. ATP + Deoxyuridine <=> ADP + dUMP (R02099, EC 2.7.1.21). Catalysed by thymidine kinase: M6B22_21425.
- Deoxyuridine <=> Uracil. Deoxyuridine + Orthophosphate <=> Uracil + 2-Deoxy-D-ribose 1-phosphate (R02484, EC 2.4.2.4). Catalysed by thymidine phosphorylase: M6B22_08200.
- dTMP => Thymidine. dTMP + H2O <=> Thymidine + Orthophosphate (R01569, EC 3.1.3.5). Catalysed by 5'-nucleotidase: M6B22_21625.
- Thymidine => dTMP. ATP + Thymidine <=> ADP + dTMP (R01567, EC 2.7.1.21). Catalysed by thymidine kinase: M6B22_21425.
- Thymidine <=> Thymine + 2-Deoxy-D-ribose 1-phosphate. Thymidine + Orthophosphate <=> Thymine + 2-Deoxy-D-ribose 1-phosphate (R01570, EC 2.4.2.4). Catalysed by thymidine phosphorylase: M6B22_08200.
- CMP => Cytidine. CMP + H2O <=> Cytidine + Orthophosphate (R00511, EC 3.1.3.5). Catalysed by 5'-nucleotidase: M6B22_21625.
- CMP <=> CDP. ATP + CMP <=> ADP + CDP (R00512, EC 2.7.4.25). Catalysed by CMP/dCMP kinase: cmk (M6B22_21120).
- dCMP => Deoxycytidine. dCMP + H2O <=> Deoxycytidine + Orthophosphate (R01664, EC 3.1.3.5). Catalysed by 5'-nucleotidase: M6B22_21625.
- dCMP <=> dCDP. ATP + dCMP <=> ADP + dCDP (R01665, EC 2.7.4.25). Catalysed by CMP/dCMP kinase: cmk.
- 2'-Deoxy-5-hydroxymethylcytidine-5'-diphosphate => 2'-Deoxy-5-hydroxymethylcytidine-5'-triphosphate. 2'-Deoxy-5-hydroxymethylcytidine-5'-diphosphate + ATP <=> 2'-Deoxy-5-hydroxymethylcytidine-5'-triphosphate + ADP (R00139, EC 2.7.4.6). Catalysed by nucleoside-diphosphate kinase: ndk.
- Deoxycytidine => Deoxyuridine. Deoxycytidine + H2O <=> Deoxyuridine + Ammonia (R02485, EC 3.5.4.5). Catalysed by cytidine deaminase: M6B22_08205.
- dCTP => dUTP. dCTP + H2O <=> dUTP + Ammonia (R02325, EC 3.5.4.13). Catalysed by dCTP deaminase: dcd (M6B22_11715).
- Cytidine => Uridine. Cytidine + H2O <=> Uridine + Ammonia (R01878, EC 3.5.4.5). Catalysed by cytidine deaminase: M6B22_08205.

[Modules complete in this genome]
- Pyrimidine ribonucleotide biosynthesis, UMP => UDP/UTP,CDP/CTP (M00052)
- Deoxyribonucleotide biosynthesis, ADP/GDP/CDP/UDP => dATP/dGTP/dCTP/dUTP (M00053)
- Pyrimidine deoxyribonucleotide biosynthesis, UDP => dTTP (M00938)
